UDP-alpha-D-xylose biosynthesis in Desulfovibrio intestinalis

Class: Nucleotide-sugar biosynthesis. Proteins placed by automatic annotation (unreviewed entries).

Other members. Genes: HNQ38_001396 (A0A7W8C1V0)
